Pathway: Vancomycin resistance - Pseudoduganella flava
KEGG pathway mfla01502
Organism: Pseudoduganella flava (Prokaryotes > Bacteria > Betaproteobacteria > Pseudoduganella)
Genes are placed on KEGG's reference pathway by orthology. The organism may not use every step.
Class: Human Diseases > Drug resistance: antimicrobial

## Genes
- GO485_15325: D-alanyl-D-alanine dipeptidase [K08641; EC 3.4.13.22]
- GO485_21005: D-alanine--D-alanine ligase [K01921; EC 6.3.2.4]
- alr (GO485_26535): alanine racemase [K01775; EC 5.1.1.1]
- murF (GO485_20975): UDP-N-acetylmuramoyl-tripeptide--D-alanyl-D-alanine ligase [K01929; EC 6.3.2.10]
- GO485_20980: phospho-N-acetylmuramoyl-pentapeptide-transferase [K01000; EC 2.7.8.13]
- murG (GO485_20995): undecaprenyldiphospho-muramoylpentapeptide beta-N-acetylglucosaminyltransferase [K02563; EC 2.4.1.227]
